Coenzyme A biosynthesis in Thermosphaera chiliense

Class: Cofactor biosynthesis. Proteins placed by automatic annotation (unreviewed entries).

Sub-pathway: CoA from (R)-pantothenate
Step 3 of 5: phosphopantothenoylcysteine decarboxylase (EC 4.1.1.36); phosphopantothenate--cysteine ligase (CTP) (EC 6.3.2.5). Genes: coaBC (IMZ38_04360, A0A7M1UPI9)
  N-[(R)-4-phosphopantothenoyl]-L-cysteine + H(+) = (R)-4'-phosphopantetheine + CO2 [RHEA:16793]
  (R)-4'-phosphopantothenate + L-cysteine + CTP = N-[(R)-4-phosphopantothenoyl]-L-cysteine + CMP + diphosphate + H(+) [RHEA:19397]

Not placed at a step:
Member: 3-methyl-2-oxobutanoate hydroxymethyltransferase (EC 2.1.2.11). Genes: panB (IMZ38_04395, A0A7M1UP76)
  (6R)-5,10-methylene-5,6,7,8-tetrahydrofolate + 3-methyl-2-oxobutanoate + H2O = 2-dehydropantoate + (6S)-5,6,7,8-tetrahydrofolate [RHEA:11824]
Member: 4-phosphopantoate--beta-alanine ligase (EC 6.3.2.36). Genes: IMZ38_04370 (A0A7M1UNV4)
  (R)-4-phosphopantoate + beta-alanine + ATP = (R)-4'-phosphopantothenate + AMP + diphosphate + H(+) [RHEA:27930]
Member: pantoate kinase (EC 2.7.1.169). Genes: IMZ38_04375 (A0A7M1US96)
  (R)-pantoate + ATP = (R)-4-phosphopantoate + ADP + H(+) [RHEA:28246]
Member: GTP-dependent dephospho-CoA kinase (EC 2.7.1.237). Genes: IMZ38_00525 (A0A7M1UQF1)
  3'-dephospho-CoA + GTP = GDP + CoA + H(+) [RHEA:61156]
Member: 2-dehydropantoate 2-reductase (EC 1.1.1.169). Genes: IMZ38_04400 (A0A7M1UQV1)
  (R)-pantoate + NAD(+) = 2-dehydropantoate + NADH + H(+) [RHEA:61292]
  (R)-pantoate + NADP(+) = 2-dehydropantoate + NADPH + H(+) [RHEA:16233]
